Organism: Phyllostachys edulis
Source: MapMan bin assignment (PLAZA 5.0)

Genes assigned to this bin (1):
- PH02Gene06865

MapMan bin: Nucleotide metabolism > pyrimidines > phosphotransfers > plastidial UMP kinase (PUMPKIN)
Identifier: 6.2.3.2
Parent bin: Nucleotide metabolism > pyrimidines > phosphotransfers
